Organism: Polysphondylium violaceum. Proteins placed by automatic annotation (unreviewed entries).

Member: molybdopterin synthase (EC 2.8.1.12). Genes: CYY_004338 (A0A8J4PVC1)
  2 [molybdopterin-synthase sulfur-carrier protein]-C-terminal-Gly-aminoethanethioate + cyclic pyranopterin phosphate + H2O = molybdopterin + 2 [molybdopterin-synthase sulfur-carrier protein]-C-terminal Gly-Gly + 2 H(+) [RHEA:26333]
Member: molybdopterin molybdotransferase (EC 2.10.1.1); molybdopterin adenylyltransferase (EC 2.7.7.75). Genes: CYY_007461 (A0A8J4PQF1)
  adenylyl-molybdopterin + molybdate = Mo-molybdopterin + AMP + H(+) [RHEA:35047]
  molybdopterin + ATP + H(+) = adenylyl-molybdopterin + diphosphate [RHEA:31331]
Member: cyclic pyranopterin monophosphate synthase (EC 4.6.1.17); GTP 3',8-cyclase (EC 4.1.99.22). Genes: CYY_004713 (A0A8J4PSX2)
  (8S)-3',8-cyclo-7,8-dihydroguanosine 5'-triphosphate = cyclic pyranopterin phosphate + diphosphate [RHEA:49580]
  GTP + AH2 + S-adenosyl-L-methionine = (8S)-3',8-cyclo-7,8-dihydroguanosine 5'-triphosphate + 5'-deoxyadenosine + L-methionine + A + H(+) [RHEA:49576]
Other members. Genes: CYY_004712 (A0A8J4V4V9)

Pathway: molybdopterin biosynthesis (cofactor biosynthesis) in Polysphondylium violaceum.
